RNA processing > RNA modification > mRNA methylation > N6-methyladenosine demethylation > demethylase (ALKBH10)
Salvia bowleyana, MapMan bin assignment (PLAZA 5.0)

Identifier: 16.5.8.3.2
Parent bin: RNA processing > RNA modification > mRNA methylation > N6-methyladenosine demethylation

Genes assigned to this bin (1):
- SalBow6G6195
